A KEGG organism pathway
Organism: Anoxybacillus sp. PDR2 (Prokaryotes > Bacteria > Bacilli > Anoxybacillus)
Projected from a reference pathway through KEGG orthologs, so not all of it need apply to this organism.

## Reaction sequence 1
Step 1: D-Glucose 1-phosphate => dTDP-glucose. dTTP + D-Glucose 1-phosphate <=> Diphosphate + dTDP-glucose (R02328, EC 2.7.7.24). Catalysed by glucose-1-phosphate thymidylyltransferase: GRQ40_16630.
Step 2: dTDP-glucose => dTDP-4-oxo-6-deoxy-D-glucose. dTDP-glucose <=> dTDP-4-oxo-6-deoxy-D-glucose + H2O (R06513, EC 4.2.1.46). Catalysed by dTDP-glucose 4,6-dehydratase: rfbB (GRQ40_16620).
Step 3: dTDP-4-oxo-6-deoxy-D-glucose <=> dTDP-4-dehydro-beta-L-rhamnose (R06514, EC 5.1.3.13). Catalysed by dTDP-4-dehydrorhamnose 3,5-epimerase: rfbC (GRQ40_16625).
Step 4: dTDP-4-dehydro-beta-L-rhamnose => dTDP-L-rhamnose. dTDP-L-rhamnose + NADP+ <=> dTDP-4-dehydro-beta-L-rhamnose + NADPH + H+ (R02777, EC 1.1.1.133). Catalysed by dTDP-4-dehydrorhamnose reductase: rfbD (GRQ40_16615).

The pathway described above: Polyketide sugar unit biosynthesis - Anoxybacillus sp. PDR2
KEGG pathway and00523
Class: Metabolism > Metabolism of terpenoids and polyketides

## Modules complete in this genome
* dTDP-L-Rha biosynthesis, Glc-1P => dTDP-L-Rha (M00793)
